MapMan bin: Protein modification > phosphorylation > AGC protein kinase superfamily > protein kinase (AGC-VI/PKA)
Species: Saccharum spontaneum
Database: MapMan bin assignment (PLAZA 5.0)
Identifier: 18.4.6.3
Parent bin: Protein modification > phosphorylation > AGC protein kinase superfamily

Genes assigned to this bin (6):
Sspon.01G0009000-3C, Sspon.01G0009000-1A, Sspon.01G0009000-2B, Sspon.01G0009000-3P, Sspon.01G0009000-1P, Sspon.01G0009000-4D
